Organism: Cereibacter changlensis JA139. Proteins placed by automatic annotation (unreviewed entries).

Member: 4-hydroxybenzoate polyprenyltransferase (EC 2.5.1.39). Genes: ubiA (C5F48_10600, A0A2T4JV63)
  all-trans-octaprenyl diphosphate + 4-hydroxybenzoate = 4-hydroxy-3-(all-trans-octaprenyl)benzoate + diphosphate [RHEA:27782]
Member: 2-methoxy-6-polyprenyl-1,4-benzoquinol methylase (EC 2.1.1.201); demethylmenaquinone methyltransferase (EC 2.1.1.163). Genes: ubiE (C5F48_04635, A0A2T4JYH6)
  a 2-methoxy-6-(all-trans-polyprenyl)benzene-1,4-diol + S-adenosyl-L-methionine = a 5-methoxy-2-methyl-3-(all-trans-polyprenyl)benzene-1,4-diol + S-adenosyl-L-homocysteine + H(+) [RHEA:28286]
  a 2-demethylmenaquinol + S-adenosyl-L-methionine = a menaquinol + S-adenosyl-L-homocysteine + H(+) [RHEA:42640]
Member: 3-demethylubiquinol 3-O-methyltransferase (EC 2.1.1.64); 2-polyprenyl-6-hydroxyphenol methylase (EC 2.1.1.222). Genes: ubiG (C5F48_00390, A0A2T4K114)
  a 3-demethylubiquinol + S-adenosyl-L-methionine = a ubiquinol + S-adenosyl-L-homocysteine + H(+) [RHEA:44380]
  a 3-(all-trans-polyprenyl)benzene-1,2-diol + S-adenosyl-L-methionine = a 2-methoxy-6-(all-trans-polyprenyl)phenol + S-adenosyl-L-homocysteine + H(+) [RHEA:31411]
Other members. Genes: C5F48_21930 (A0A2T4JP44), C5F48_19595 (A0A2T4JQ91), ubiU (C5F48_08805, A0A2T4JW26), ubiV (C5F48_08800, A0A2T4JW27), ubiB (C5F48_04630, A0A2T4JYX7)

Pathway: ubiquinone biosynthesis (cofactor biosynthesis) in Cereibacter changlensis JA139.
